L-leucine biosynthesis in Paraburkholderia diazotrophica

Class: Amino-acid biosynthesis. Proteins placed by automatic annotation (unreviewed entries).

Sub-pathway: L-leucine from 3-methyl-2-oxobutanoate
Step 1 of 4: 2-isopropylmalate synthase (EC 2.3.3.13). Genes: leuA (SAMN05192539_1002310, A0A1H6RIN1), leuA (SAMN05192539_100447, A0A1H6TG81)
  3-methyl-2-oxobutanoate + acetyl-CoA + H2O = (2S)-2-isopropylmalate + CoA + H(+) [RHEA:21524]
Step 2 of 4: 3-isopropylmalate dehydratase (EC 4.2.1.33). Genes: leuD (SAMN05192539_102817, A0A1H7DB17), leuC (SAMN05192539_102815, A0A1H7DH98)
  (2R,3S)-3-isopropylmalate = (2S)-2-isopropylmalate [RHEA:32287]
Step 3 of 4: 3-isopropylmalate dehydrogenase (EC 1.1.1.85). Genes: leuB (SAMN05192539_102818, A0A1H7DID3)
  (2R,3S)-3-isopropylmalate + NAD(+) = 4-methyl-2-oxopentanoate + CO2 + NADH [RHEA:32271]
Step 4 of 4: branched-chain-amino-acid transaminase (EC 2.6.1.42). Genes: ilvE (SAMN05192539_100877, A0A1H6X8P2)
  L-valine + 2-oxoglutarate = 3-methyl-2-oxobutanoate + L-glutamate [RHEA:24813]
  L-leucine + 2-oxoglutarate = 4-methyl-2-oxopentanoate + L-glutamate [RHEA:18321]
  L-isoleucine + 2-oxoglutarate = (S)-3-methyl-2-oxopentanoate + L-glutamate [RHEA:24801]
